Coenzyme A biosynthesis in Legionella maceachernii

Class: Cofactor biosynthesis. Proteins placed by automatic annotation (unreviewed entries).

Sub-pathway: CoA from (R)-pantothenate
Step 1 of 5: pantothenate kinase (EC 2.7.1.33). Genes: coaX (Lmac_1745, A0A0W0W234)
  (R)-pantothenate + ATP = (R)-4'-phosphopantothenate + ADP + H(+) [RHEA:16373]
Step 3 of 5: phosphopantothenoylcysteine decarboxylase (EC 4.1.1.36); phosphopantothenate--cysteine ligase (CTP) (EC 6.3.2.5). Genes: coaBC (Lmac_1402, A0A0W0W4J9)
  N-[(R)-4-phosphopantothenoyl]-L-cysteine + H(+) = (R)-4'-phosphopantetheine + CO2 [RHEA:16793]
  (R)-4'-phosphopantothenate + L-cysteine + CTP = N-[(R)-4-phosphopantothenoyl]-L-cysteine + CMP + diphosphate + H(+) [RHEA:19397]
Step 4 of 5: pantetheine-phosphate adenylyltransferase (EC 2.7.7.3). Genes: coaD (Lmac_1091, A0A0W0W6P9)
  (R)-4'-phosphopantetheine + ATP + H(+) = 3'-dephospho-CoA + diphosphate [RHEA:19801]
Step 5 of 5: dephospho-CoA kinase (EC 2.7.1.24). Genes: coaE (Lmac_2073, A0A0W0VXX9)
  3'-dephospho-CoA + ATP = ADP + CoA + H(+) [RHEA:18245]
